Pathway: Lipopolysaccharide biosynthesis - Pantoea alhagi
KEGG pathway palh00540
Organism: Pantoea alhagi (Prokaryotes > Bacteria > Enterobacteria > Pantoea)
The steps and any description are KEGG's general ones. This genome's genes are matched to them by orthology.
Class: Metabolism > Glycan biosynthesis and metabolism

Lipopolysaccharide (LPS) is the major component of the outer membrane of Gram-negative bacteria consisting of three domains: a hydrophobic anchor called lipid A, a non-repeating core oligosaccharide (OS) and a repetitive glycan polymer called O-antigen or O-polysaccharide (O-PS). The enzymes for the biosynthesis of lipid A are well conserved among Gram-negative bacterial species. The core OS connecting lipid A with O-antigen is divided into inner and outer parts. Five core types, K-12 and R1-R4, are identified in Escherichia coli, with the common inner part composed of Kdo (ketodeoxyoctulosonic acid) and Hep (heptose) residues and the outer part made of various sugar residues. O-antigen is the most variable part used for serotyping of pathogenic Escherichia coli, where about 170 types are known. All three domains are involved in toxicity, pathogenicity, antimicrobial resistance and other activities.

KDO2-lipid A biosynthesis, Raetz pathway, LpxL-LpxM type (module M00060, complete in this genome)
1. UDP-N-acetyl-alpha-D-glucosamine => UDP-3-O-(3-hydroxytetradecanoyl)-N-acetylglucosamine. (3R)-3-Hydroxytetradecanoyl-[acyl-carrier protein] + UDP-N-acetyl-alpha-D-glucosamine <=> Acyl-carrier protein + UDP-3-O-(3-hydroxytetradecanoyl)-N-acetylglucosamine (R04567, EC 2.3.1.129). Catalysed by UDP-N-acetylglucosamine acyltransferase: B1H58_03015.
2. UDP-3-O-(3-hydroxytetradecanoyl)-N-acetylglucosamine => UDP-3-O-(3-hydroxytetradecanoyl)-D-glucosamine. UDP-3-O-(3-hydroxytetradecanoyl)-N-acetylglucosamine + H2O <=> UDP-3-O-(3-hydroxytetradecanoyl)-D-glucosamine + Acetate (R04587, EC 3.5.1.108). Catalysed by UDP-3-O-[3-hydroxymyristoyl] N-acetylglucosamine deacetylase: B1H58_03495.
3. UDP-3-O-(3-hydroxytetradecanoyl)-D-glucosamine => UDP-2,3-bis(3-hydroxytetradecanoyl)glucosamine. UDP-3-O-(3-hydroxytetradecanoyl)-D-glucosamine + (3R)-3-Hydroxytetradecanoyl-[acyl-carrier protein] <=> UDP-2,3-bis(3-hydroxytetradecanoyl)glucosamine + Acyl-carrier protein (R04550, EC 2.3.1.191). Catalysed by UDP-3-O-[3-hydroxymyristoyl] glucosamine N-acyltransferase: lpxD (B1H58_03025).
4. UDP-2,3-bis(3-hydroxytetradecanoyl)glucosamine => Lipid X. UDP-2,3-bis(3-hydroxytetradecanoyl)glucosamine + H2O <=> UMP + Lipid X (R04549, EC 3.6.1.54). Catalysed by UDP-2,3-diacylglucosamine hydrolase: B1H58_01590.
5. UDP-2,3-bis(3-hydroxytetradecanoyl)glucosamine + Lipid X => Lipid A disaccharide. UDP-2,3-bis(3-hydroxytetradecanoyl)glucosamine + Lipid X <=> UDP + Lipid A disaccharide (R04606, EC 2.4.1.182). Catalysed by lipid-A-disaccharide synthase: B1H58_03010.
6. Lipid A disaccharide => 2,3,2'3'-Tetrakis(3-hydroxytetradecanoyl)-D-glucosaminyl-1,6-beta-D-glucosamine 1,4'-bisphosphate. ATP + Lipid A disaccharide <=> ADP + 2,3,2'3'-Tetrakis(3-hydroxytetradecanoyl)-D-glucosaminyl-1,6-beta-D-glucosamine 1,4'-bisphosphate (R04657, EC 2.7.1.130). Catalysed by tetraacyldisaccharide 4'-kinase: B1H58_00170.
7. 2,3,2'3'-Tetrakis(3-hydroxytetradecanoyl)-D-glucosaminyl-1,6-beta-D-glucosamine 1,4'-bisphosphate => 3-Deoxy-D-manno-octulosonyl-lipid IV(A). 2,3,2'3'-Tetrakis(3-hydroxytetradecanoyl)-D-glucosaminyl-1,6-beta-D-glucosamine 1,4'-bisphosphate + CMP-3-deoxy-D-manno-octulosonate <=> 3-Deoxy-D-manno-octulosonyl-lipid IV(A) + CMP (R04658, EC 2.4.99.12). Catalysed by 3-deoxy-D-manno-octulosonic-acid transferase: B1H58_08060.
8. 3-Deoxy-D-manno-octulosonyl-lipid IV(A) => KDO2-lipid IVA. 3-Deoxy-D-manno-octulosonyl-lipid IV(A) + CMP-3-deoxy-D-manno-octulosonate <=> KDO2-lipid IVA + CMP (R05074, EC 2.4.99.13). Catalysed by 3-deoxy-D-manno-octulosonic-acid transferase: B1H58_08060.
9. KDO2-lipid IVA => Lauroyl-KDO2-lipid IV(A). Dodecanoyl-[acyl-carrier protein] + KDO2-lipid IVA <=> Lauroyl-KDO2-lipid IV(A) + Acyl-carrier protein (R05146, EC 2.3.1.241). Catalysed by Kdo2-lipid IVA lauroyltransferase/acyltransferase: B1H58_19970.
10. Lauroyl-KDO2-lipid IV(A) => KDO2-lipid A. Tetradecanoyl-[acp] + Lauroyl-KDO2-lipid IV(A) <=> KDO2-lipid A + Acyl-carrier protein (R05075, EC 2.3.1.243). Catalysed by lauroyl-Kdo2-lipid IVA myristoyltransferase: B1H58_16070.

Further reactions
* 1-Dephospho-KDO2-lipid A => 1-PEtN-KDO2-lipid A. Phosphatidylethanolamine + 1-Dephospho-KDO2-lipid A <=> Diacylglycerol + 1-PEtN-KDO2-lipid A (R12202, EC 2.7.8.43). Catalysed by lipid A ethanolaminephosphotransferase: B1H58_18050.
* KDO2-lipid IVA => (9Z)-Hexadec-9-enoyl-KDO2-lipid IV(A). Hexadecenoyl-[acyl-carrier protein] + KDO2-lipid IVA <=> (9Z)-Hexadec-9-enoyl-KDO2-lipid IV(A) + Acyl-carrier protein (R10906, EC 2.3.1.242). Catalysed by KDO2-lipid IV(A) palmitoleoyltransferase: B1H58_05410.
* (9Z)-Hexadec-9-enoyl-KDO2-lipid IV(A) => Palmitoleoyl-myristoyl-KDO2-lipid A. Tetradecanoyl-[acp] + (9Z)-Hexadec-9-enoyl-KDO2-lipid IV(A) <=> Palmitoleoyl-myristoyl-KDO2-lipid A + Acyl-carrier protein (R12197, EC 2.3.1.243). Catalysed by lauroyl-Kdo2-lipid IVA myristoyltransferase: B1H58_16070.
* KDO2-lipid A => KDO2-lipid A 1-diphosphate. di-trans,poly-cis-Undecaprenyl diphosphate + KDO2-lipid A <=> di-trans,poly-cis-Undecaprenyl phosphate + KDO2-lipid A 1-diphosphate (R11186, EC 2.7.4.29). Catalysed by Kdo2-lipid A phosphotransferase: B1H58_14020.
* KDO2-lipid A => PEtN-KDO2-lipid A. Phosphatidylethanolamine + KDO2-lipid A <=> 1,2-Diacyl-sn-glycerol + PEtN-KDO2-lipid A (R11204, EC 2.7.8.42). Catalysed by KDO II ethanolaminephosphotransferase: B1H58_06880.
* KDO2-lipid A => KDO2-lipid A 1-(2-aminoethyl diphosphate). Phosphatidylethanolamine + KDO2-lipid A <=> Diacylglycerol + KDO2-lipid A 1-(2-aminoethyl diphosphate) (R11555, EC 2.7.8.43). Catalysed by lipid A ethanolaminephosphotransferase: B1H58_18050.
* KDO2-lipid A 1-(2-aminoethyl diphosphate) => KDO2-lipid A 1,4'-bis(2-aminoethyl diphosphate). Phosphatidylethanolamine + KDO2-lipid A 1-(2-aminoethyl diphosphate) <=> Diacylglycerol + KDO2-lipid A 1,4'-bis(2-aminoethyl diphosphate) (R11557, EC 2.7.8.43). Catalysed by lipid A ethanolaminephosphotransferase: B1H58_18050.
* D-Arabinose 5-phosphate => 3-Deoxy-D-manno-octulosonate 8-phosphate. 3-Deoxy-D-manno-octulosonate 8-phosphate + Orthophosphate <=> Phosphoenolpyruvate + D-Arabinose 5-phosphate + H2O (R03254, EC 2.5.1.55). Catalysed by 2-dehydro-3-deoxyphosphooctonate aldolase (KDO 8-P synthase): B1H58_18565.
* 3-Deoxy-D-manno-octulosonate 8-phosphate => 3-Deoxy-D-manno-octulosonate. 3-Deoxy-D-manno-octulosonate 8-phosphate + H2O <=> 3-Deoxy-D-manno-octulosonate + Orthophosphate (R03350, EC 3.1.3.45). Catalysed by 3-deoxy-D-manno-octulosonate 8-phosphate phosphatase (KDO 8-P phosphatase): B1H58_05150.
* 3-Deoxy-D-manno-octulosonate => CMP-3-deoxy-D-manno-octulosonate. CTP + 3-Deoxy-D-manno-octulosonate <=> Diphosphate + CMP-3-deoxy-D-manno-octulosonate (R03351, EC 2.7.7.38). Catalysed by 3-deoxy-manno-octulosonate cytidylyltransferase (CMP-KDO synthetase): B1H58_00155.
* Sedoheptulose 7-phosphate <=> D-glycero-beta-D-manno-Heptose 7-phosphate (R05645, EC 5.3.1.28). Catalysed by D-sedoheptulose 7-phosphate isomerase: B1H58_02660.
* D-glycero-beta-D-manno-Heptose 7-phosphate => D-glycero-beta-D-manno-Heptose 1,7-bisphosphate. ATP + D-glycero-beta-D-manno-Heptose 7-phosphate <=> ADP + D-glycero-beta-D-manno-Heptose 1,7-bisphosphate (R05646, EC 2.7.1.167). Catalysed by D-beta-D-heptose 7-phosphate kinase / D-beta-D-heptose 1-phosphate adenosyltransferase: B1H58_10470.
* D-glycero-beta-D-manno-Heptose 1,7-bisphosphate => D-glycero-beta-D-manno-Heptose 1-phosphate. D-glycero-beta-D-manno-Heptose 1,7-bisphosphate + H2O <=> D-glycero-beta-D-manno-Heptose 1-phosphate + Orthophosphate (R05647, EC 3.1.3.82). Catalysed by D-glycero-D-manno-heptose 1,7-bisphosphate phosphatase: B1H58_02920.
* D-glycero-beta-D-manno-Heptose 1-phosphate => ADP-D-glycero-beta-D-manno-heptose. ATP + D-glycero-beta-D-manno-Heptose 1-phosphate <=> Diphosphate + ADP-D-glycero-beta-D-manno-heptose (R05644, EC 2.7.7.70). Catalysed by D-beta-D-heptose 7-phosphate kinase / D-beta-D-heptose 1-phosphate adenosyltransferase: B1H58_10470.
* ADP-D-glycero-beta-D-manno-heptose <=> ADP-L-glycero-beta-D-manno-heptose (R05176, EC 5.1.3.20). Catalysed by ADP-L-glycero-D-manno-heptose 6-epimerase: B1H58_08115.
* Sedoheptulose 7-phosphate <=> D-glycero-alpha-D-manno-Heptose 7-phosphate (R09769, EC 5.3.1.28). Catalysed by D-sedoheptulose 7-phosphate isomerase: B1H58_02660.
* D-glycero-alpha-D-manno-Heptose 1,7-bisphosphate => D-glycero-alpha-D-manno-Heptose 1-phosphate. D-glycero-alpha-D-manno-Heptose 1,7-bisphosphate + H2O <=> D-glycero-alpha-D-manno-Heptose 1-phosphate + Orthophosphate (R09771, EC 3.1.3.83). Catalysed by D-glycero-D-manno-heptose 1,7-bisphosphate phosphatase: B1H58_02920.
* Octadecanoyl-[acyl-carrier protein] + H. pylori KDO2-lipid IVA <=> Stearoyl-KDO2-lipid IVA + Acyl-carrier protein (R12193, EC 2.3.1.-). Catalysed by Kdo2-lipid IVA lauroyltransferase/acyltransferase: B1H58_19970.
* D-Arabinose 5-phosphate <=> D-Ribulose 5-phosphate (R01530, EC 5.3.1.13). Catalysed by arabinose-5-phosphate isomerase: B1H58_05145.
* 3-Deoxy-D-manno-octulosonyl-lipid IV(A) + CMP-3-deoxy-D-manno-octulosonate <=> Di[3-deoxy-D-manno-octulosonyl]-lipid IV(A) + CMP (R06285, EC 2.4.99.13). Catalysed by 3-deoxy-D-manno-octulosonic-acid transferase: B1H58_08060.

Other genes on the map
* B1H58_08105: lipopolysaccharide heptosyltransferase 1 [K02841; EC 2.4.99.23]
* B1H58_08110: ADP-heptose--LPS heptosyltransferase [K02843; EC 2.4.99.24]
* B1H58_08070: putative lipopolysaccharide heptosyltransferase III [K02849; EC 2.4.99.25]
* B1H58_08075: glycosyltransferase [K19354; EC 2.4.1.-]
* B1H58_08065: glycosyl transferase family 1 [K02844; EC 2.4.1.-]
* B1H58_08095: hypothetical protein [K02847; EC 2.4.99.26]

Modules complete in this genome
* KDO2-lipid A biosynthesis, Raetz pathway, LpxL-LpxM type (M00060)
